Acetyl-CoA biosynthesis in Bordetella genomosp. 12

Class: Metabolic intermediate biosynthesis. Proteins placed by automatic annotation (unreviewed entries).

Sub-pathway: acetyl-CoA from acetate
Step 1 of 2: acetate kinase (EC 2.7.2.1). Genes: ackA (CAL22_14375, A0A261VAF2)
  acetate + ATP = acetyl phosphate + ADP [RHEA:11352]
